Staphylococcus aureus M48
=========================

Carbohydrate-active enzymes of this genome, by CAZy family (locus or protein name [GenBank protein]).
Taxonomy ID: 1280
Lineage: cellular organisms; Bacteria; Bacillati; Bacillota; Bacilli; Caryophanales; Staphylococcaceae; Staphylococcus
Glycoside Hydrolases (GH) in 15 proteins; GlycosylTransferases (GT) in 22 proteins; Polysaccharide Lyases (PL) in 1 proteins; Carbohydrate Esterases (CE) in 2 proteins; Carbohydrate-Binding Modules (CBM) in 6 proteins

GH1 (2): C2G36_13255 (LacG) [QAZ60349.1]; C2G36_01260 [QAZ58196.1]
GH13 (2): C2G36_08170 [QAZ59473.1]; C2G36_02770 (TreC) [QAZ58467.1]
GH23 (1): C2G36_02350 [QAZ58393.1]
GH32 (1): C2G36_11635 [QAZ60067.1]
GH73 (5): C2G36_05655 [QAZ58994.1]; C2G36_15890 [QAZ60822.1]; C2G36_13885 [QAZ60976.1]; C2G36_15490 [QAZ60750.1]; C2G36_09620 [QAZ59744.1]
GH170 (1): C2G36_00885 [QAZ60897.1]
GHnc (3): C2G36_15345 [QAZ60728.1]; C2G36_11230 [QAZ59996.1]; C2G36_12705 (SceD) [QAZ60257.1]
GT2 (5): C2G36_16005 (PgaC) [QAZ60844.1]; C2G36_03805 [QAZ58645.1]; C2G36_15320 [QAZ60724.1]; C2G36_01210 [QAZ58188.1]; C2G36_04140 [QAZ58710.1]
GT4 (7): C2G36_07900 (BshA) [QAZ59421.1]; C2G36_00735 [QAZ58103.1]; C2G36_03360 [QAZ58563.1]; C2G36_15910 (GtfA) [QAZ60826.1]; C2G36_00580 [QAZ58072.1]; C2G36_03355 [QAZ58562.1]; C2G36_05560 [QAZ58975.1]
GT8 (1): C2G36_15905 (GtfB) [QAZ60825.1]
GT26 (1): C2G36_03785 [QAZ58641.1]
GT28 (2): C2G36_05445 [QAZ58956.1]; C2G36_07690 [QAZ59380.1]
GT51 (3): C2G36_10420 [QAZ59851.1]; C2G36_07860 [QAZ59413.1]; C2G36_09365 [QAZ59696.1]
GT119 (2): C2G36_05975 [QAZ59056.1]; C2G36_12635 [QAZ60244.1]
GTnc (1): C2G36_00715 [QAZ58099.1]
PL8 (1): C2G36_13330 [QAZ60362.1]
CE4 (1): C2G36_16015 (IcaB) [QAZ60846.1]
CE9 (1): C2G36_04125 (NagA) [QAZ58707.1]
CBM50 (4): C2G36_06700 [QAZ59191.1]; C2G36_00475 (SpA) [QAZ58053.1]; C2G36_08030 (EbpS) [QAZ59445.1]; C2G36_04440 [QAZ58767.1]
CBM50+CBM50 (1): C2G36_03935 [QAZ58671.1]
CBM50+CBM50+CBM50 (1): C2G36_02715 [QAZ58457.1]